L-tyrosine biosynthesis in Microbacterium kyungheense

Class: Amino-acid biosynthesis. Proteins placed by automatic annotation (unreviewed entries).

Sub-pathway: (4-hydroxyphenyl)pyruvate from prephenate (NAD(+) route)
Step 1 of 1: prephenate dehydrogenase (EC 1.3.1.12). Genes: FB391_1142 (A0A543FLV9)
  prephenate + NAD(+) = 3-(4-hydroxyphenyl)pyruvate + CO2 + NADH [RHEA:13869]
